# Virion - Ebolavirus, Lyssavirus and Morbillivirus - Caretta caretta (Loggerhead turtle)
KEGG pathway ccay03265
Organism: Caretta caretta (Loggerhead turtle) (Eukaryotes > Animals > Reptiles > Testudines)
Derived from the reference map by orthology, which does not show that the pathway is active here.
Class: Genetic Information Processing > Information processing in viruses

## Genes
- NGFR (125626840): tumor necrosis factor receptor superfamily member 16 [K02583]
- 125631130: tumor necrosis factor receptor superfamily member 16 [K02583]
- CHRNA1 (125644798): acetylcholine receptor subunit alpha isoform X1 [K04803]
- NCAM1 (125625341): neural cell adhesion molecule [K06491]
- NCAM2 (125644394): neural cell adhesion molecule [K06491]
- SLAMF1 (125625803): signaling lymphocytic activation molecule family member 1 [K06536]
- 125627815: C-type lectin domain family 4 member L/M [K06563]
- NECTIN4 (125625554): nectin-4 isoform X1 [K06593]
- ASGR1 (125628674): asialoglycoprotein receptor 1 [K10063]
- NPC1 (125632375): Niemann-Pick C1 protein [K12385]
